Organism: Carpinus fangiana
Source: MapMan bin assignment (PLAZA 5.0)

Genes assigned to this bin (1):
- Cfa010706

MapMan bin: RNA biosynthesis > RNA polymerase II-dependent transcription > transcription co-activation > MEDIATOR complex > head module > component MED22
Identifier: 15.3.4.4.1.8
Parent bin: RNA biosynthesis > RNA polymerase II-dependent transcription > transcription co-activation > MEDIATOR complex > head module
